Organism: Dorcoceras hygrometricum
Source: PlantRegMap
Method: promoter motif matches that lie in conserved elements or pass the FunTFBS conservation filter

Targets with a functional binding site (FunTFBS) (21):
F511_05389, F511_06241, F511_06873, F511_08586, F511_11778, F511_12190, F511_12413, F511_13004, F511_14734, F511_16452, F511_20126, F511_25677, F511_27582, F511_28754, F511_29392, F511_30737, F511_31504, F511_33015, F511_34539, F511_36793, F511_41235

Targets with a motif in a conserved element (84):
F511_02005, F511_04937, F511_03170, F511_33868, F511_21356, F511_01106, F511_40619, F511_39279, F511_29372, F511_08470, F511_18165, F511_12834, F511_13535, F511_11066, F511_32290, F511_32745, F511_18953, F511_18669, F511_24916, F511_28351, F511_01425, F511_11268, F511_39473, F511_42172, F511_06318,
F511_36027, F511_08641, F511_33310, F511_24692, F511_20624, F511_01495, F511_25859, F511_19568, F511_34325, F511_01797, F511_17959, F511_06098, F511_27501, F511_42100, F511_25798, F511_18940, F511_04406, F511_06030, F511_07748, F511_28424, F511_26660, F511_03898, F511_27700, F511_34058, F511_38864,
F511_00739, F511_05165, F511_40070, F511_10980, F511_33561, F511_20400, F511_18187, F511_10684, F511_00427, F511_26982, F511_40620, F511_22867, F511_28478, F511_15191, F511_07670, F511_06248, F511_24944, F511_01977, F511_31934, F511_18952, F511_28124, F511_08663, F511_15146, F511_37491, F511_24812,
F511_01366, F511_10810, F511_41353, F511_37268, F511_10460, F511_29857, F511_22706, F511_37464, F511_38143

Regulon: F511_16145 targets
